A KEGG organism pathway
Organism: Empidonax traillii (willow flycatcher) (Eukaryotes > Animals > Birds > Passeriformes)
Genes are placed on KEGG's reference pathway by orthology. The organism may not use every step.

Interactions and regulation (reference wiring, genes placed by orthology):
Key: -> activation, -| inhibition, => induced expression, =| repressed expression, --- binding, -+- dissociation, ..> indirect effect, -/- lost interaction, ... state change.
TRH -> TRHR/114064721 [TRHR]
TRHR/114064721 [TRHR] -> GNB1 group (GNB1, GNB3, GNB4, GNB5, GNG2, GNG4, GNG5, GNG7, GNG10, GNG12, GNG13, GNGT2, 114071969 [GNAQ], 114066350 [GNA11], 114062134 [GNG11])
GNB1 group -> PLCB4/PLCB1/PLCB2
NPPA -> NPR3
NPR3 -> GNB3 group (GNB1, GNB3, GNB4, GNB5, GNG2, GNG4, GNG5, GNG7, GNG10, GNG12, GNG13, GNGT2, 114069977 [GNAO], 114062134 [GNG11])
GNB3 group -| ADCY1 group (ADCY1, ADCY2, ADCY5, ADCY7, ADCY8, ADCY9, 114071073 [ADCY6])
ADCY1 group -> 3',5'-Cyclic AMP
3',5'-Cyclic AMP -> PRKACB
Urodilatin -> NPR3
SST -> SSTR1 group (SSTR1, SSTR2, SSTR3, SSTR4, SSTR5)
SSTR1 group -> GNB3 group
CRH group (CRH, UCN, UCN3, 114066823 [CRH], 114057923 [UCN2_3]) -> CRHR1/114069474 [CRHR2]
CRHR1/114069474 [CRHR2] -> GNB1 group; GNB3 group; GNAS group (GNAS, GNB1, GNB3, GNB4, GNB5, GNG2, GNG4, GNG5, GNG7, GNG10, GNG12, GNG13, GNGT2, 114062134 [GNG11])
GNAS group -> ADCY1 group
GHRHR -> GNAS group
NPPC/114058165 [NPPC] -> NPR2/114068670 [NPR2]; NPR3
NPR2/114068670 [NPR2] -> 3',5'-Cyclic GMP
3',5'-Cyclic GMP -> PRKG1/PRKG2
L-Noradrenaline/L-Adrenaline -> ADRA1A/ADRA1B/ADRA1D; ADRA2A/ADRA2C/114066275 [ADRA2C]; ADRB1/ADRB2/ADRB3
ADRB1/ADRB2/ADRB3 -> GNAS group; GNB3 group
ADRA2A/ADRA2C/114066275 [ADRA2C] -> GNB3 group
ADRA1A/ADRA1B/ADRA1D -> GNB1 group
HCRT -> HCRTR2
HCRTR2 -> GNB1 group; GNAS group
PRLH -> PRLHR/114067961 [PRLHR]
PRLHR/114067961 [PRLHR] -> GNB1 group; GNB3 group
AGT -> AGTR1; AGTR2
AGTR2 -> GNB3 group
GNB3 group -> NOS1
AGTR1 -> GNB1 group
Dopamine -> DRD1/DRD5; DRD2/DRD3/DRD4; the complex of DRD1 + DRD2
DRD2/DRD3/DRD4 -> GNB3 group
DRD1/DRD5 -> GNAS group
DRD1 -> GNB1 group
DRD1 --- DRD2
PMCH -> 114063387 [MCHR1]
114063387 [MCHR1] -> GNB1 group; GNB3 group
114071084 [AVP] -> AVPR1A/AVPR1B; 114062224 [AVPR2]
114062224 [AVPR2] -> GNB1 group
AVPR1A/AVPR1B -> GNAS group
OXTR -> GNB1 group
IGF1/IGF2 -> IGF1R
IGF1R -> IRS1/IRS4/IRS2
IRS1/IRS4/IRS2 -> PIK3CD group (PIK3CD, PIK3CB, PIK3CA, PIK3R1, 114062212 [PIK3R1_2_3], 114069500 [PIK3R1_2_3])
INS -> INSR
INSR -> IRS1/IRS4/IRS2
GCG -> GCGR/114067197 [GCGR]
GCGR/114067197 [GCGR] -> GNAS group; GNB1 group
PENK/PDYN -> OPRD1 group (OPRD1, OPRK1, OPRM1, OPRL1)
OPRD1 group -> GNB1 group; GNB3 group
TSHB/CGA -> TSHR
TSHR -> GNAS group; GNB1 group
GH1/114069211 [GH] -> GHR
GHR -> JAK2
JAK2 -> 114063604 [STAT5B]
beta-Endorphin -> OPRD1 group
IAPP -> CALCR/RAMP2/RAMP3
CALCR/RAMP2/RAMP3 -> GNAS group
GHSR -> GNAS group; GNB1 group
FSHB/CGA -> 114060423 [FSHR]
114060423 [FSHR] -> GNAS group
3',5'-Cyclic AMP -> RAPGEF4
CGA -> LHCGR
LHCGR -> GNAS group; GNB1 group
alpha-Melanotropin/beta-Melanotropin/gamma-Melanotropin -> MC2R group (MC2R, MC3R, MC4R, MC5R)
MC2R group -> GNAS group; GNB3 group; GNB1 group
Corticotropin -> MC2R group
114069255 [GAST] -> CCKBR
CCKBR -> GNB1 group; GNA12 group (GNA12, GNA13, GNB1, GNB3, GNB4, GNB5, GNG2, GNG4, GNG5, GNG7, GNG10, GNG12, GNG13, GNGT2, 114062134 [GNG11])
GNA12 group -> RHOA
114070547 [GUCA2] -> GUCY2C
GUCY2C -> 3',5'-Cyclic GMP
CCK -> CCKAR/CCKBR
CCKAR/CCKBR -> GNB1 group; GNA12 group
PRL/114061970 [PRL] -> PRLR
PRLR -> JAK2
JAK2 -> STAT3/114063604 [STAT5B]
Triiodothyronine -> THRA/THRB
Glucagon-like peptide 1 -> GLP1R
GLP1R -> GNAS group; GNB1 group
CALCB -> CALCR
CALCR -> GNAS group; GNB3 group; GNB1 group
Triiodothyronine -> ITGAV/ITGB3
ITGAV/ITGB3 -> PLCB4/PLCB1/PLCB2; SRC
Thyroxine -> ITGAV/ITGB3
Calcitonin gene-related peptide 1/Calcitonin gene-related peptide 2 -> CALCR
MLN -> MLNR
AMH -> AMHR2
AMHR2 -> SMAD1/SMAD5/SMAD9
AMHR2 --- BMPR1A/BMPR1B/114071380 [ACVR1]
Estradiol-17beta -> ESR1/ESR2; GPER1
GPER1 -> GNAS group
ESR1/ESR2 -> SRC
SRC -> PIK3CD group
PTH -> 114066941 [PTH1R]
114066941 [PTH1R] -> GNB1 group; GNAS group
PTHLH/114064425 [PTHLH] -> 114066941 [PTH1R]
ADIPOQ -> ADIPOR2/ADIPOR1
ADIPOR2/ADIPOR1 -> APPL1
APPL1 -> STK11
114072465 [LEP] -> LEPR
LEPR -> JAK2
THPO -> MPL
MPL -> JAK2

Genes:
PIK3CD (114056876): LOW QUALITY PROTEIN: phosphatidylinositol 4,5-bisphosphate 3-kinase catalytic subunit delta isoform [K00922; EC 2.7.1.153]
PIK3CB (114057709): phosphatidylinositol 4,5-bisphosphate 3-kinase catalytic subunit beta isoform [K00922; EC 2.7.1.153]
PIK3CA (114062399): phosphatidylinositol 4,5-bisphosphate 3-kinase catalytic subunit alpha isoform [K00922; EC 2.7.1.153]
DIO1 (114055206): type I thyroxine 5'-deiodinase [K01562; EC 1.21.99.4]
PIK3R1 (114056772): phosphatidylinositol 3-kinase regulatory subunit alpha isoform X1 [K02649]
114062212: phosphatidylinositol 3-kinase regulatory subunit gamma isoform X1 [K02649]
114069500: phosphatidylinositol 3-kinase regulatory subunit beta-like [K02649]
ADRA1A (114068183): adrenergic receptor alpha-1A [K04135]
ADRA1B (114066839): adrenergic receptor alpha-1B [K04136]
ADRA1D (114069488): adrenergic receptor alpha-1D [K04137]
ADRA2A (114058417): adrenergic receptor alpha-2A [K04138]
ADRA2C (114061213): adrenergic receptor alpha-2C [K04140]
114066275: adrenergic receptor alpha-2C [K04140]
ADRB1 (114066977): adrenergic receptor beta-1 [K04141]
ADRB2 (114066642): adrenergic receptor beta-2 [K04142]
ADRB3 (114066483): adrenergic receptor beta-3 [K04143]
DRD1 (114066387): dopamine receptor D1 [K04144]
DRD2 (114056264): dopamine receptor D2 [K04145]
DRD3 (114055119): dopamine receptor D3 [K04146]
DRD4 (114067952): dopamine receptor D4 [K04147]
AGTR1 (114057376): type-1 angiotensin II receptor [K04166]
AGTR2 (114065345): angiotensin II receptor type 2 [K04167]
CCKAR (114057300): cholecystokinin A receptor [K04194]
CCKBR (114071541): cholecystokinin B receptor [K04195]
MC2R (114058227): melanocortin 2 receptor [K04200]
MC3R (114056252): melanocortin 3 receptor [K04201]
MC4R (114062297): melanocortin 4 receptor [K04202]
MC5R (114058228): melanocortin 5 receptor [K04203]
OPRD1 (114068402): delta-type opioid receptor [K04213]
OPRK1 (114065486): kappa-type opioid receptor [K04214]
OPRM1 (114059249): mu-type opioid receptor [K04215]
OPRL1 (114056403): nociceptin receptor [K04216]
SSTR1 (114055974): somatostatin receptor 1 [K04217]
SSTR2 (114068316): somatostatin receptor 2 [K04218]
SSTR3 (114055412): somatostatin receptor 3 [K04219]
SSTR4 (114071384): somatostatin receptor 4 [K04220]
SSTR5 (114067249): somatostatin receptor 5 [K04221]
AVPR1A (114059397): arginine vasopressin receptor 1A [K04226]
AVPR1B (114066515): arginine vasopressin receptor 1B [K04227]
114062224: arginine vasopressin receptor 2 [K04228]
OXTR (114070954): oxytocin receptor [K04229]
HCRTR2 (114064900): hypocretin (orexin) receptor 2 [K04239]
GPER1 (114054763): G-protein coupled estrogen receptor 1 [K04246]
114060423: follicle stimulating hormone receptor [K04247]
LHCGR (114060411): lutropin-choriogonadotropic hormone receptor [K04248]
TSHR (114068347): thyrotropin receptor [K04249]
114064721: thyrotropin-releasing hormone receptor [K04282]
TRHR (114069153): thyrotropin-releasing hormone receptor [K04282]
GHSR (114061189): growth hormone secretagogue receptor [K04284]
PRLHR (114064191): prolactin releasing hormone receptor [K04314]
114067961: prolactin releasing hormone receptor [K04314]
114063387: melanin-concentrating hormone receptor 1 [K04320]
PRKACB (114064916): cAMP-dependent protein kinase catalytic subunit beta isoform X1 [K04345; EC 2.7.11.11]
GNA12 (114060163): guanine nucleotide-binding protein subunit alpha-12 [K04346]
GNG12 (114061073): guanine nucleotide-binding protein G(I)/G(S)/G(O) subunit gamma-12 [K04347]
RAPGEF4 (114054913): rap guanine nucleotide exchange factor 4 isoform X1 [K04351]
JAK2 (114056124): Janus kinase 2 [K04447; EC 2.7.10.2]
RHOA (114058660): transforming protein RhoA [K04513]
INS (114059852): insulin isoform X1 [K04526]
INSR (114069501): insulin receptor [K04527; EC 2.7.10.1]
114069977: guanine nucleotide-binding protein G(o) subunit alpha [K04534]
GNB1 (114063175): guanine nucleotide-binding protein G(I)/G(S)/G(T) subunit beta-1 [K04536]
GNB4 (114062409): guanine nucleotide-binding protein subunit beta-4 [K04538]
GNB5 (114057156): guanine nucleotide-binding protein subunit beta-5 [K04539]
GNG4 (114066555): guanine nucleotide-binding protein G(I)/G(S)/G(O) subunit gamma-4 [K04541]
GNG5 (114064922): guanine nucleotide-binding protein G(I)/G(S)/G(O) subunit gamma-5 [K04542]
GNG7 (114071363): guanine nucleotide-binding protein G(I)/G(S)/G(O) subunit gamma-7 [K04543]
GNG10 (114072212): guanine nucleotide-binding protein G(I)/G(S)/G(O) subunit gamma-10 [K04545]
114062134: guanine nucleotide-binding protein G(I)/G(S)/G(O) subunit gamma-11 [K04546]
GNG13 (114068949): guanine nucleotide-binding protein G(I)/G(S)/G(O) subunit gamma-13 [K04547]
GNGT2 (114070121): guanine nucleotide-binding protein G(I)/G(S)/G(O) subunit gamma-T2 [K04549]
CALCR (114062133): calcitonin receptor [K04576]
CRHR1 (114066938): corticotropin releasing hormone receptor 1 [K04578]
114069474: corticotropin releasing hormone receptor 2 [K04579]
GLP1R (114069326): glucagon-like peptide 1 receptor [K04581]
GCGR (114060358): glucagon receptor [K04583]
114067197: glucagon receptor [K04583]
GHRHR (114071044): growth hormone releasing hormone receptor [K04584]
114066941: parathyroid hormone/parathyroid hormone-related peptide receptor-like [K04585]
GNAS (114056214): guanine nucleotide-binding protein G(s) subunit alpha [K04632]
114071969: guanine nucleotide-binding protein G(q) subunit alpha-like [K04634]
114066350: guanine nucleotide-binding protein subunit alpha-11 [K04635]
GNA13 (114060688): guanine nucleotide-binding protein subunit alpha-13 [K04639]
AMH (114072014): anti-mullerian hormone [K04665]
AMHR2 (114072807): anti-mullerian hormone receptor type-2 [K04672; EC 2.7.11.30]
BMPR1A (114063591): bone morphogenetic protein receptor type-1A [K04673; EC 2.7.11.30]
114071380: activin receptor type-1 [K04675; EC 2.7.11.30]
SMAD1 (114069679): mothers against decapentaplegic homolog 1 [K04676]
STAT3 (114063626): signal transducer and activator of transcription 3 [K04692]
LEPR (114061074): leptin receptor [K05062]
GHR (114056056): growth hormone receptor [K05080]
PRLR (114066151): prolactin receptor [K05081]
MPL (114066179): thrombopoietin receptor [K05082]
IGF1R (114054644): insulin-like growth factor 1 receptor [K05087; EC 2.7.10.1]
CCK (114067365): cholecystokinin [K05226]
PMCH (114056151): pro-melanin-concentrating hormone [K05229]
SST (114057576): somatostatin [K05237]
114071084: vasotocin-neurophysin VT [K05242]
HCRT (114063644): hypocretin (orexin) neuropeptide [K05246]
FSHB (114067293): follitropin subunit beta [K05250]
TSHB (114064421): thyrotropin subunit beta [K05251]
GNRH1 (114068774): gonadotropin-releasing hormone [K05252]
TRH (114069230): thyrotropin-releasing hormone [K05253]
CRH (114062818): corticotropin-releasing hormone [K05256]
114066823: corticotropin-releasing hormone [K05256]
114057923: urocortin 2/3 [K05257]
UCN3 (114070215): urocortin 2/3 [K05257]
GIP (114069429): gastric inhibitory polypeptide [K05258]
GCG (114065792): glucagon [K05259]
PTH (114056522): parathyroid hormone [K05261]
VIP (114068036): vasoactive intestinal peptide [K05264]
MLN (114064091): motilin [K05265]
MLNR (114060917): motilin receptor [K05266]
PRLH (114060666): prolactin-releasing peptide [K05269]
114072465: leptin [K05424]
114069211: growth hormone [K05438]
GH1 (114070629): growth hormone [K05438]
114061970: prolactin [K05439]
PRL (114068494): prolactin [K05439]
IGF1 (114056148): insulin-like growth factor I isoform X1 [K05459]
THRA (114070873): thyroid hormone receptor alpha [K05547]
SRC (114058090): proto-oncogene tyrosine-protein kinase Src isoform X1 [K05704; EC 2.7.10.2]
DRD5 (114063709): D(1B) dopamine receptor [K05840]
PLCB4 (114057366): 1-phosphatidylinositol 4,5-bisphosphate phosphodiesterase beta-4 isoform X1 [K05858; EC 3.1.4.11]
PLCB1 (114065074): 1-phosphatidylinositol 4,5-bisphosphate phosphodiesterase beta-1 isoform X1 [K05858; EC 3.1.4.11]
PLCB2 (114067935): 1-phosphatidylinositol 4,5-bisphosphate phosphodiesterase beta-2 isoform X1 [K05858; EC 3.1.4.11]
ITGAV (114059422): integrin alpha-V [K06487]
ITGB3 (114066945): integrin beta-3 isoform X1 [K06493]
THPO (114060825): thrombopoietin [K06854]
IRS4 (114059692): insulin receptor substrate 4 [K07187]
IRS2 (114073373): insulin receptor substrate 2 isoform X1 [K07187]
ADIPOQ (114057717): adiponectin [K07296]
ADIPOR2 (114069181): adiponectin receptor [K07297]
ADIPOR1 (114072219): adiponectin receptor [K07297]
STK11 (114066360): serine/threonine-protein kinase 11 [K07298; EC 2.7.11.1]
PRKG1 (114065114): cGMP-dependent protein kinase 1 [K07376; EC 2.7.11.12]
GNB3 (114058155): guanine nucleotide-binding protein G(I)/G(S)/G(T) subunit beta-3 [K07825]
GNG2 (114068802): guanine nucleotide-binding protein G(I)/G(S)/G(O) subunit gamma-2 [K07826]
IAPP (114062611): islet amyloid polypeptide [K08039]
ADCY1 (114068677): adenylate cyclase 1 [K08041; EC 4.6.1.1]
ADCY2 (114055132): adenylate cyclase 2 [K08042; EC 4.6.1.1]
ADCY5 (114058103): adenylate cyclase 5 [K08045; EC 4.6.1.1]
114071073: adenylate cyclase 6 [K08046; EC 4.6.1.1]
ADCY7 (114055552): adenylate cyclase 7 [K08047; EC 4.6.1.1]
ADCY8 (114065892): adenylate cyclase 8 [K08048; EC 4.6.1.1]
ADCY9 (114057021): adenylate cyclase 9 [K08049; EC 4.6.1.1]
SLC16A10 (114062024): monocarboxylate transporter 10 isoform X1 [K08187]
SLC16A2 (114068781): monocarboxylate transporter 8 isoform X1 [K08231]
THRB (114056095): thyroid hormone receptor beta [K08362]
RAMP2 (114063619): receptor activity modifying protein 2 [K08448]
RAMP3 (114068899): receptor activity modifying protein 3 [K08449]
CGA (114066615): glycoprotein hormones alpha chain [K08522]
ESR1 (114069851): estrogen receptor alpha [K08550]
ESR2 (114063208): estrogen receptor beta [K08551]
APPL1 (114057939): DCC-interacting protein 13-alpha [K08733]
114062607: LOW QUALITY PROTEIN: solute carrier organic anion transporter family member 1C1-like [K08747]
114062608: solute carrier organic anion transporter family member 1C1-like isoform X1 [K08747]
AGT (114064468): angiotensinogen [K09821]
114063604: signal transducer and activator of transcription 5B [K11224]
GUCY2C (114064062): heat-stable enterotoxin receptor [K12320; EC 4.6.1.2]
114068670: atrial natriuretic peptide receptor 2 [K12324; EC 4.6.1.2]
NPR2 (114069707): atrial natriuretic peptide receptor 2 [K12324; EC 4.6.1.2]
NPR3 (114063427): atrial natriuretic peptide clearance receptor [K12325]
CALCB (114060400): calcitonin [K12332]
NPPA (114056867): natriuretic peptide A [K12334]
114058165: natriuretic peptide C [K12336]
NPPC (114060782): natriuretic peptide C [K12336]
NOS1 (114071586): nitric oxide synthase, brain [K13240; EC 1.14.13.39]
BMPR1B (114064806): bone morphogenetic protein receptor type-1B [K13578; EC 2.7.11.30]
114069255: gastrin [K13768]
IGF2 (114059841): insulin-like growth factor 2 [K13769]
SLC40A1 (114068500): solute carrier family 40 member 1 [K14685]
HEPHL1 (114057256): hephaestin [K14735; EC 1.16.3.1]
HEPH (114067636): hephaestin [K14735; EC 1.16.3.1]
PDYN (114066830): proenkephalin-B isoform X1 [K15840]
IRS1 (114068746): insulin receptor substrate 1 [K16172]
SMAD5 (114068593): mothers against decapentaplegic homolog 5 [K16790]
SMAD9 (114060972): mothers against decapentaplegic homolog 9 [K16791]
DIO2 (114065458): type II thyroxine 5'-deiodinase [K17904; EC 1.21.99.4]
PENK (114060210): proenkephalin-A [K18832]
PRKG2 (114059161): cGMP-dependent protein kinase 2 [K19477; EC 2.7.11.12]
114064425: parathyroid hormone-related hormone [K22608]
PTHLH (114064623): parathyroid hormone-related hormone [K22608]
UCN (114070003): urocortin [K23142]
114070547: guanylate cyclase activator 2 [K25556]

This pathway is Hormone signaling - Empidonax traillii (willow flycatcher).
KEGG pathway etl04081
Class: Environmental Information Processing > Signaling molecules and interaction
